Styrene degradation - Halomonas halophila
KEGG pathway hhao00643
Organism: Halomonas halophila (Prokaryotes > Bacteria > other Gammaproteobacteria > Halomonas)
Derived from the reference map by orthology, which does not show that the pathway is active here.
Class: Metabolism > Xenobiotics biodegradation and metabolism

[Reactions]
* Homogentisate => 4-Maleylacetoacetate. Homogentisate + Oxygen <=> 4-Maleylacetoacetate (R02519, EC 1.13.11.5). Catalysed by homogentisate 1,2-dioxygenase: hmgA (QWG60_00330).
* 4-Maleylacetoacetate <=> 4-Fumarylacetoacetate (R03181, EC 5.2.1.2). Catalysed by maleylacetoacetate isomerase: maiA (QWG60_00320).
* 4-Fumarylacetoacetate => Fumarate + Acetoacetate. Acetoacetate + Fumarate <=> 4-Fumarylacetoacetate + H2O (R01364, EC 3.7.1.2). Catalysed by fumarylacetoacetate (FAA) hydrolase: QWG60_00325.
* Acrylic acid => Propenoyl-CoA. Acetyl-CoA + Acrylic acid <=> Acetate + Propenoyl-CoA (R05509, EC 2.8.3.12). Catalysed by glutaconate CoA-transferase, subunit A: QWG60_01730; glutaconate CoA-transferase, subunit B: QWG60_01735.
